One subsystem of Hypericibacter-adhaerens (paromita98/RECONSTRUCTION-OF-GENOME-SCALE-METABOLIC-MODEL), a genome-scale metabolic model of Hypericibacter adhaerens: 4 reactions and 2 genes.

reaction | equation | compartment | EC | gene rule | PMID
(R)-4'-Phosphopantothenate:L-cysteine ligase | CTP + L-Cysteine + 4-phosphopantothenate -> PPi + 2 H+ + CMP + (R)-4'-Phosphopantothenoyl-L-cysteine | cytosol | 6.3.2.5 | NZ_CP042582_1_5858967_5857780 | -
N-[(R)-4'-Phosphopantothenoyl]-L-cysteine carboxy-lyase | H+ + (R)-4'-Phosphopantothenoyl-L-cysteine -> CO2 + Phosphopantetheine | cytosol | 4.1.1.36 | NZ_CP042582_1_5858967_5857780 | -
ATP:pantetheine-4'-phosphate adenylyltransferase | ATP + Phosphopantetheine <-> PPi + Dephospho-CoA | cytosol | 2.7.7.3 | NZ_CP042582_1_2386362_2386853 | -
(R)-4'-Phosphopantothenate:L-cysteine ligase | ATP + L-Cysteine + 4-phosphopantothenate -> PPi + 2 H+ + AMP + (R)-4'-Phosphopantothenoyl-L-cysteine | cytosol | 6.3.2.5 | NZ_CP042582_1_5858967_5857780 | -

Genes: NZ_CP042582_1_2386362_2386853, NZ_CP042582_1_5858967_5857780

Subsystem: coenzyme A biosynthesis III (archaea)